# Vesicle trafficking > post-Golgi trafficking > target membrane fusion > membrane fusion complexes > Qbc-type SNARE components > SNAP25-group component

Organism: Trochodendron aralioides
Source: MapMan bin assignment (PLAZA 5.0)

Genes assigned to this bin (3):
- TAR371G0025
- TAR629G3232
- TAR622G0034

Identifier: 22.3.5.1.3.1
Parent bin: Vesicle trafficking > post-Golgi trafficking > target membrane fusion > membrane fusion complexes > Qbc-type SNARE components
